A KEGG organism pathway
Organism: Balaenoptera acutorostrata scammoni (minke whale) (Eukaryotes > Animals > Mammals > Artiodactyla)
Genes are placed on KEGG's reference pathway by orthology. The organism may not use every step.

Interactions and regulation (reference wiring, genes placed by orthology)
* CRH activates CRHR1/CRHR2.
* CRHR1/CRHR2 activates GNAS/103004158 [GNAS].
* GNAS/103004158 [GNAS] activates ADCY1 group (ADCY1, ADCY2, ADCY3, ADCY4, ADCY5, ADCY6, ADCY7, ADCY8, ADCY9).
* ADCY1 group activates 3',5'-Cyclic AMP.
* 3',5'-Cyclic AMP activates PRKACA/PRKACB.
* PRKACA/PRKACB activates CACNA1C group (CACNA1C, CACNA1D, CACNA1F, CACNA1S).
* PRKACA/PRKACB activates RAP1A/RAP1B/103018737 [RAP1B] and CREB1 group (CREB1, ATF2, ATF4, CREB3L2, CREB3, CREB3L4, CREB3L1, CREB3L3, CREB5, ATF6B) by phosphorylation.
* RAP1A/RAP1B/103018737 [RAP1B] activates BRAF.
* BRAF activates MAP2K1/MAP2K2 by phosphorylation.
* MAP2K1/MAP2K2 activates MAPK1/MAPK3 by phosphorylation.
* MAPK1/MAPK3 activates NR4A1 by phosphorylation.
* The complex of MEN1 + ASH2L group (ASH2L, RBBP5, WDR5B, WDR5, KMT2A, KMT2D) induces expression of CDKN2C, CDKN2B, CDKN2A and CDKN1B.
* CDKN2A inhibits the complex of CCND1 + CDK4/CDK6/103010593 [CDK4].
* The complex of CCND1 + CDK4/CDK6/103010593 [CDK4] phosphorylates RB1.
* RB1 has lost its interaction with E2F1/E2F2/E2F3.
* CDKN2B inhibits the complex of CCND1 + CDK4/CDK6/103010593 [CDK4].
* CDKN2C inhibits the complex of CCND1 + CDK4/CDK6/103010593 [CDK4].
* CDKN1B inhibits the complex of CDK2 + CCNE2/CCNE1.
* The complex of CDK2 + CCNE2/CCNE1 phosphorylates RB1.
* RASD1 has lost its interaction with GNAI3/GNAI2/GNAI1.
* GNAI3/GNAI2/GNAI1 inhibits ADCY1 group.
* Calcium cation activates CAMK2G group (CAMK2G, CAMK2B, CAMK2D, CAMK2A).
* CAMK2G group activates RAP1A/RAP1B/103018737 [RAP1B].
* 2,3,7,8-Tetrachlorodibenzodioxin binds the complex of AHR + AIPL1/AIP.
* The complex of AHR + ARNT induces expression of CDKN1B.
* CDKN1A inhibits the complex of CDK2 + CCNE2/CCNE1.
* USP8 activates EGFR.
* EGFR indirectly activates MAPK1/MAPK3.
* AGT activates AGTR1.
* AGTR1 activates GNAQ/GNA11.
* GNAQ/GNA11 activates PLCB4 group (PLCB4, PLCB3, PLCB2, PLCB1).
* PLCB4 group activates D-myo-Inositol 1,4,5-trisphosphate.
* D-myo-Inositol 1,4,5-trisphosphate activates ITPR1/ITPR2/ITPR3.
* MC2R activates GNAS/103004158 [GNAS].
* PRKACA/PRKACB inhibits KCNK2.
* PRKACA/PRKACB activates NR5A1, NR4A1, SP1, PBX1 and CREB1 group.
* NR5A1 induces expression of 103009357 [CYP11B1], 103007900 [CYP17A], STAR and NCEH1.
* CREB1 group induces expression of STAR, 103009357 [CYP11B1], 103007900 [CYP17A] and NCEH1.
* PBX1 induces expression of 103009357 [CYP11B1], 103007900 [CYP17A], STAR and NCEH1.
* SP1 induces expression of 103009357 [CYP11B1], 103007900 [CYP17A], STAR and NCEH1.
* NR4A1 induces expression of 103009357 [CYP11B1], 103007900 [CYP17A], STAR and NCEH1.
* Calcium cation inhibits KCNK2.
* WNT2 group (WNT2, WNT2B, WNT3, WNT3A, WNT4, WNT5A, WNT5B, WNT6, WNT7B, WNT7A, WNT8A, WNT8B, WNT9A, WNT9B, WNT10A, WNT10B, WNT11, WNT16, WNT1) activates FZD7 group (FZD7, FZD1, FZD2, FZD3, FZD4, FZD6, FZD10, FZD9).
* FZD7 group activates DVL2/DVL1/DVL3.
* DVL2/DVL1/DVL3 inhibits GSK3B.
* GSK3B inhibits the complex of APC/APC2 + AXIN1/AXIN2 + CTNNB1 by phosphorylation.
* The complex of APC/APC2 + AXIN1/AXIN2 + CTNNB1 activates TCF7 group (TCF7, TCF7L1, TCF7L2, LEF1).

Genes
* 103015346: 3 beta-hydroxysteroid dehydrogenase/Delta 5-->4-isomerase-like [K00070; EC 1.1.1.145, 5.3.3.1]
* WNT2 (103003752): Wnt family member 2 [K00182]
* WNT2B (103013943): Wnt family member 2B [K00182]
* WNT3 (103015001): Wnt family member 3 [K00312]
* WNT3A (103020927): Wnt family member 3A [K00312]
* WNT4 (103009300): Wnt family member 4 [K00408]
* WNT5A (103001360): protein Wnt-5a-like [K00444]
* WNT5B (103020226): Wnt family member 5B [K00444]
* WNT6 (102997453): Wnt family member 6 [K00445]
* 103009357: cytochrome P450 11B1, mitochondrial-like [K00497; EC 1.14.15.4]
* 103011342: cholesterol side-chain cleavage enzyme, mitochondrial-like [K00498; EC 1.14.15.6]
* 103007900: steroid 17-alpha-hydroxylase/17,20 lyase-like [K00512; EC 1.14.14.19, 1.14.14.32]
* 103003841: steroid 21-hydroxylase-like [K00513; EC 1.14.14.16]
* WNT7B (103004744): Wnt family member 7B [K00572]
* WNT7A (103016619): protein Wnt-7a-like [K00572]
* WNT8A (103004198): Wnt family member 8A [K00714]
* WNT8B (103014029): Wnt family member 8B [K00714]
* WNT9A (103012928): Wnt family member 9A [K01064]
* WNT9B (103020386): Wnt family member 9B [K01064]
* WNT10A (103000687): Wnt family member 10A [K01357]
* WNT10B (103016899): Wnt family member 10B [K01357]
* WNT11 (103016115): Wnt family member 11 [K01384]
* WNT16 (103018475): Wnt family member 16 [K01558]
* FH (103017742): fumarate hydratase [K01679; EC 4.2.1.2]
* APC (103001169): APC, WNT signaling pathway regulator [K02085]
* APC2 (103014178): APC2, WNT signaling pathway regulator [K02085]
* CDK4 (103000540): cyclin dependent kinase 4 [K02089; EC 2.7.11.22]
* 103010593: cyclin-dependent kinase 4-like [K02089; EC 2.7.11.22]
* CDK6 (103011327): cyclin dependent kinase 6 [K02091; EC 2.7.11.22]
* CTNNB1 (103019097): catenin beta 1 [K02105]
* AXIN1 (103006014): axin 1 [K02157]
* CDK2 (103012976): cyclin dependent kinase 2 [K02206; EC 2.7.11.22]
* FZD2 (102998345): frizzled class receptor 2 [K02235]
* FZD3 (103010053): frizzled class receptor 3 [K02329]
* DVL2 (103001138): segment polarity protein dishevelled [K02353]
* DVL1 (103006135): segment polarity protein dishevelled [K02353]
* DVL3 (103009589): segment polarity protein dishevelled [K02353]
* FZD4 (103020165): frizzled class receptor 4 [K02354]
* FZD6 (102999603): frizzled class receptor 6 [K02376]
* FZD7 (103008493): frizzled class receptor 7 [K02432]
* FZD1 (103019298): frizzled class receptor 1 [K02432]
* TCF7 (103018264): transcription factor 7 (T-cell specific, HMG-box) [K02620]
* FZD10 (103006051): frizzled class receptor 10 [K02842]
* FZD9 (103015505): frizzled class receptor 9 [K02842]
* GSK3B (102998893): glycogen synthase kinase 3 beta [K03083; EC 2.7.11.26]
* WNT1 (103017176): Wnt family member 1 [K03209]
* AGTR1 (103001868): angiotensin II receptor type 1 [K04166]
* MC2R (103007152): melanocortin 2 receptor [K04200]
* PRKACA (103000011): protein kinase cAMP-activated catalytic subunit alpha [K04345; EC 2.7.11.11]
* PRKACB (103008319): protein kinase cAMP-activated catalytic subunit beta [K04345; EC 2.7.11.11]
* RAP1A (103017880): RAP1A, member of RAS oncogene family [K04353]
* EGFR (103017029): epidermal growth factor receptor [K04361; EC 2.7.10.1]
* BRAF (103002372): B-Raf proto-oncogene, serine/threonine kinase [K04365; EC 2.7.11.1]
* MAP2K1 (103017381): mitogen-activated protein kinase kinase 1 [K04368; EC 2.7.12.2]
* MAP2K2 (103018627): mitogen-activated protein kinase kinase 2 [K04369; EC 2.7.12.2]
* MAPK1 (102999619): mitogen-activated protein kinase 1 [K04371; EC 2.7.11.24]
* MAPK3 (103002590): mitogen-activated protein kinase 3 [K04371; EC 2.7.11.24]
* ATF4 (103017770): activating transcription factor 4 [K04374]
* AXIN2 (103006133): axin 2 [K04385]
* ATF2 (102999133): activating transcription factor 2 [K04450]
* NR4A1 (103020888): nuclear receptor subfamily 4 group A member 1 [K04465]
* TCF7L1 (103010166): transcription factor 7 like 1 [K04490]
* TCF7L2 (103010923): transcription factor 7 like 2 [K04491]
* LEF1 (103020844): lymphoid enhancer binding factor 1 [K04492]
* CCND1 (103013404): cyclin D1 [K04503]
* CAMK2G (102999844): calcium/calmodulin dependent protein kinase II gamma [K04515; EC 2.7.11.17]
* CAMK2B (103003341): calcium/calmodulin dependent protein kinase II beta [K04515; EC 2.7.11.17]
* CAMK2D (103012734): calcium/calmodulin dependent protein kinase II delta [K04515; EC 2.7.11.17]
* CAMK2A (103018247): calcium/calmodulin dependent protein kinase II alpha [K04515; EC 2.7.11.17]
* CRHR1 (103013802): corticotropin releasing hormone receptor 1 [K04578]
* CRHR2 (103019732): corticotropin releasing hormone receptor 2 [K04579]
* GNAI3 (103008589): G protein subunit alpha i3 [K04630]
* GNAI2 (103010531): G protein subunit alpha i2 [K04630]
* GNAI1 (103017385): G protein subunit alpha i1 [K04630]
* 103004158: neuroendocrine secretory protein 55-like [K04632]
* GNAS (103004432): GNAS complex locus [K04632]
* GNAQ (103018216): G protein subunit alpha q [K04634]
* GNA11 (103000262): G protein subunit alpha 11 [K04635]
* SP1 (103010578): Sp1 transcription factor [K04684]
* CDKN2B (103011925): cyclin dependent kinase inhibitor 2B [K04685]
* CACNA1C (103019389): calcium voltage-gated channel subunit alpha1 C [K04850]
* CACNA1D (103001906): calcium voltage-gated channel subunit alpha1 D [K04851]
* CACNA1F (102998540): calcium voltage-gated channel subunit alpha1 F [K04853]
* CACNA1G (103001651): calcium voltage-gated channel subunit alpha1 G [K04854]
* CACNA1H (103011359): calcium voltage-gated channel subunit alpha1 H [K04855]
* CACNA1I (102999494): calcium voltage-gated channel subunit alpha1 I [K04856]
* CACNA1S (103014409): calcium voltage-gated channel subunit alpha1 S [K04857]
* KCNA4 (103020788): potassium voltage-gated channel Shaker-related subfamily A member 4 [K04877]
* KCNK2 (103013336): potassium two pore domain channel subfamily K member 2 [K04913]
* KCNK3 (103016946): potassium channel subfamily K member 3 [K04914]
* ITPR1 (103010644): inositol 1,4,5-trisphosphate receptor type 1 [K04958]
* ITPR2 (103018280): inositol 1,4,5-trisphosphate receptor type 2 [K04959]
* ITPR3 (102999302): inositol 1,4,5-trisphosphate receptor type 3 [K04960]
* CRH (103001590): corticotropin releasing hormone [K05256]
* PLCB4 (102997432): phospholipase C beta 4 [K05858; EC 3.1.4.11]
* PLCB3 (103006361): phospholipase C beta 3 [K05858; EC 3.1.4.11]
* PLCB2 (103007077): phospholipase C beta 2 [K05858; EC 3.1.4.11]
* PLCB1 (103020805): phospholipase C beta 1 [K05858; EC 3.1.4.11]
* CREB1 (103017577): cAMP responsive element binding protein 1 [K05870]
* RB1 (103013752): RB transcriptional corepressor 1 [K06618]
* E2F3 (103007760): E2F transcription factor 3 [K06620]
* CDKN2A (103012968): cyclin dependent kinase inhibitor 2A [K06621]
* CDKN2C (103019317): cyclin-dependent kinase inhibitor 2C [K06622]
* CDKN1B (103001464): cyclin dependent kinase inhibitor 1B [K06624]
* CDKN1A (103005082): cyclin dependent kinase inhibitor 1A [K06625]
* CCNE2 (102997538): cyclin E2 [K06626]
* CCNE1 (103008660): cyclin E1 [K06626]
* 103018737: ras-related protein Rap-1b-like [K07836]
* RAP1B (103019004): RAP1B, member of RAS oncogene family [K07836]
* RASD1 (103012859): ras related dexamethasone induced 1 [K07843]
* ADCY1 (102998650): adenylate cyclase 1 [K08041; EC 4.6.1.1]
* ADCY2 (103020085): adenylate cyclase 2 [K08042; EC 4.6.1.1]
* ADCY3 (103020845): adenylate cyclase 3 [K08043; EC 4.6.1.1]
* ADCY4 (103005549): adenylate cyclase 4 [K08044; EC 4.6.1.1]
* ADCY5 (103006764): adenylate cyclase 5 [K08045; EC 4.6.1.1]
* ADCY6 (103014094): adenylate cyclase 6 [K08046; EC 4.6.1.1]
* ADCY7 (102997912): adenylate cyclase 7 [K08047; EC 4.6.1.1]
* ADCY8 (103019172): adenylate cyclase 8 [K08048; EC 4.6.1.1]
* ADCY9 (103016058): adenylate cyclase 9 [K08049; EC 4.6.1.1]
* NR5A1 (102998869): nuclear receptor subfamily 5 group A member 1 [K08560]
* CREB5 (103009193): cAMP responsive element binding protein 5 [K09047]
* CREB3L2 (102999898): cAMP responsive element binding protein 3 like 2 [K09048]
* CREB3 (103001736): cAMP responsive element binding protein 3 [K09048]
* CREB3L4 (103003868): cAMP responsive element binding protein 3 like 4 [K09048]
* CREB3L1 (103007680): cAMP responsive element binding protein 3 like 1 [K09048]
* CREB3L3 (103018056): cAMP responsive element binding protein 3 like 3 [K09048]
* ATF6B (103014625): activating transcription factor 6 beta [K09049]
* AHR (103003419): aryl hydrocarbon receptor [K09093]
* ARNT (103008733): aryl hydrocarbon receptor nuclear translocator [K09097]
* KMT2A (103014183): lysine methyltransferase 2A [K09186; EC 2.1.1.354]
* KMT2D (103004413): lysine (K)-specific methyltransferase 2D [K09187; EC 2.1.1.354]
* PBX1 (103016479): PBX homeobox 1 [K09355]
* E2F2 (103017714): E2F transcription factor 2 [K09389]
* AGT (103008704): angiotensinogen [K09821]
* USP8 (103016290): ubiquitin specific peptidase 8 [K11839; EC 3.4.19.12]
* LDLR (103002602): low density lipoprotein receptor [K12473]
* PDE11A (103017485): phosphodiesterase 11A [K13298; EC 3.1.4.17, 3.1.4.35]
* SCARB1 (103014321): scavenger receptor class B member 1 [K13885]
* NCEH1 (103021143): neutral cholesterol ester hydrolase 1 [K14349; EC 3.1.1.-]
* RBBP5 (103000552): RB binding protein 5, histone lysine methyltransferase complex subunit [K14961]
* WDR5B (103002089): WD repeat domain 5B [K14963]
* WDR5 (103004110): WD repeat domain 5 [K14963]
* ASH2L (103014271): ASH2 like histone lysine methyltransferase complex subunit [K14964]
* MEN1 (102998963): menin 1 [K14970]
* ORAI1 (103004835): ORAI calcium release-activated calcium modulator 1 [K16056]
* STAR (103013722): steroidogenic acute regulatory protein, mitochondrial [K16931]
* E2F1 (103015828): E2F transcription factor 1 [K17454]
* AIPL1 (102999447): AH receptor-interacting protein [K17767]
* AIP (103001252): AH receptor-interacting protein [K17767]
* PDE8B (103004118): phosphodiesterase 8B [K18437; EC 3.1.4.53]
* PDE8A (103013331): phosphodiesterase 8A [K18437; EC 3.1.4.53]
* MRAP (103017656): melanocortin-2 receptor accessory protein [K22398]
* ARMC5 (103010707): armadillo repeat-containing protein 5 [K22499]

Name of this pathway: Cushing syndrome - Balaenoptera acutorostrata scammoni (minke whale)
KEGG pathway bacu04934
Class: Human Diseases > Endocrine and metabolic disease
